3-chlorocatechol degradation I (ortho) in Minicystis rosea
Subsystem of Minicystis-rosea (paromita98/RECONSTRUCTION-OF-GENOME-SCALE-METABOLIC-MODEL), a genome-scale metabolic model of Minicystis rosea. It holds 3 reactions and 7 genes.

reaction | equation | compartment | EC | gene rule | PMID
rxn02141_c0: 3-oxoadipate:NAD+ oxidoreductase | H+ + NADH + Maleylacetate -> NAD + 3-Oxoadipate | cytosol | 1.3.1.32 | NZ_CP016211_1_13020387_13018873 or NZ_CP016211_1_14442494_14441388 or NZ_CP016211_1_15299171_15297720 or NZ_CP016211_1_15517313_15515907 or NZ_CP016211_1_2927564_2926212 or NZ_CP016211_1_3965254_3966495 or NZ_CP016211_1_6728941_6727532 | -
rxn02142_c0: 3-oxoadipate:NADP+ oxidoreductase | H+ + NADPH + Maleylacetate -> NADP + 3-Oxoadipate | cytosol | 1.3.1.32 | NZ_CP016211_1_13020387_13018873 or NZ_CP016211_1_14442494_14441388 or NZ_CP016211_1_15299171_15297720 or NZ_CP016211_1_15517313_15515907 or NZ_CP016211_1_2927564_2926212 or NZ_CP016211_1_3965254_3966495 or NZ_CP016211_1_6728941_6727532 | -
rxn16086_c0: maleylacetate reductase | H+ + NADH + 5-Methylmaleylacetate -> NAD + 2-Methyl-3-oxoadipate | cytosol | 1.3.1.32 | NZ_CP016211_1_13020387_13018873 or NZ_CP016211_1_14442494_14441388 or NZ_CP016211_1_15299171_15297720 or NZ_CP016211_1_15517313_15515907 or NZ_CP016211_1_2927564_2926212 or NZ_CP016211_1_3965254_3966495 or NZ_CP016211_1_6728941_6727532 | -